Organism: Nocardia neocaledoniensis. Proteins placed by automatic annotation (unreviewed entries).

Member: ethanolamine ammonia-lyase (EC 4.3.1.7). Genes: eutB (DFR69_102685, A0A317NWA6), eutC (DFR69_102686, A0A317NWK7)
  ethanolamine = acetaldehyde + NH4(+) [RHEA:15313]

Pathway: ethanolamine degradation (amine and polyamine degradation) in Nocardia neocaledoniensis.
